One subsystem of EMBL GEMs Rubripirellula obstinata CECT 8602, a genome-scale metabolic model of Rubripirellula obstinata CECT 8602: 6 reactions and 2 genes.
The model file names no subsystems; reactions are grouped by the subsystem or pathway that their identifiers have in BiGG, VMH, KEGG or MetaCyc, so a group may be only a fragment of its pathway.

1. Alpha-glucuronidase, de-branching xylan
   H2O + Xylan (4 backbone units, 1 glcur side chain) <-> D-Glucuronate + Xylotetraose  (cytosol)

2. Exo-xylosidase
   3 H2O + Xylotetraose <-> 4 D-Xylose  (cytosol)
   Genes: WP_084422531.1

3. Exo-xylosidase
   2 H2O + Xylotriose <-> 3 D-Xylose  (cytosol)
   Genes: WP_084422531.1

4. Exo-xylosidase
   H2O + Xylobiose <-> 2 D-Xylose  (cytosol)
   Genes: WP_084422531.1

5. Xylanase (endo-acting) (extracellular)
   H2O + Xylan (12 backbone units, 3 glcur side chain) -> Xylan (4 backbone units, 1 glcur side chain) + Xylan (8 backbone units, 2 glcur side chain)  (extracellular space)
   Genes: WP_068259796.1

6. Xylanase (endo-acting) (extracellular)
   H2O + Xylan (8 backbone units, 2 glcur side chain) -> 2 Xylan (4 backbone units, 1 glcur side chain)  (extracellular space)
   Genes: WP_068259796.1

Genes: WP_068259796.1, WP_084422531.1

Subsystem: Xylan Metabolism